Chorismate biosynthesis in Desulfofundulus thermosubterraneus DSM 16057

Class: Metabolic intermediate biosynthesis. Proteins placed by automatic annotation (unreviewed entries).

Sub-pathway: chorismate from D-erythrose 4-phosphate and phosphoenolpyruvate
Step 2 of 7: 3-dehydroquinate synthase (EC 4.2.3.4). Genes: aroB (SAMN02745219_01715, A0A1M6GFB4)
  7-phospho-2-dehydro-3-deoxy-D-arabino-heptonate = 3-dehydroquinate + phosphate [RHEA:21968]
Step 3 of 7: 3-dehydroquinate dehydratase (EC 4.2.1.10). Genes: aroQ (SAMN02745219_01743, A0A1M6GI46)
  3-dehydroquinate = 3-dehydroshikimate + H2O [RHEA:21096]
Step 4 of 7: shikimate dehydrogenase (NADP(+)) (EC 1.1.1.25). Genes: aroE (SAMN02745219_01712, A0A1M6GF23)
  shikimate + NADP(+) = 3-dehydroshikimate + NADPH + H(+) [RHEA:17737]
Step 5 of 7: shikimate kinase (EC 2.7.1.71). Genes: aroK (SAMN02745219_01714, A0A1M6GF53)
  shikimate + ATP = 3-phosphoshikimate + ADP + H(+) [RHEA:13121]
Step 6 of 7: 3-phosphoshikimate 1-carboxyvinyltransferase (EC 2.5.1.19). Genes: aroA (SAMN02745219_02018, A0A1M6HH97)
  3-phosphoshikimate + phosphoenolpyruvate = 5-O-(1-carboxyvinyl)-3-phosphoshikimate + phosphate [RHEA:21256]
Step 7 of 7: chorismate synthase (EC 4.2.3.5). Genes: aroC (SAMN02745219_01713, A0A1M6GF16)
  5-O-(1-carboxyvinyl)-3-phosphoshikimate = chorismate + phosphate [RHEA:21020]
